Propanoate degradation in Leucobacter denitrificans

Class: Organic acid metabolism. Proteins placed by automatic annotation (unreviewed entries).

Member: aconitate hydratase (EC 4.2.1.3). Genes: acnA (H9L06_02015, A0A7G9S5P0)
  citrate = D-threo-isocitrate [RHEA:10336]
Member: methylisocitrate lyase (EC 4.1.3.30). Genes: prpB (H9L06_07970, A0A7G9S2Z5)
  (2S,3R)-3-hydroxybutane-1,2,3-tricarboxylate = pyruvate + succinate [RHEA:16809]
Member: 3-isopropylmalate dehydratase (EC 4.2.1.33). Genes: leuC (H9L06_01215, A0A7G9S5A6)
  (2R,3S)-3-isopropylmalate = (2S)-2-isopropylmalate [RHEA:32287]
